One subsystem of EMBL GEMs Silicibacter lacuscaerulensis ITI 1157, a genome-scale metabolic model of Silicibacter lacuscaerulensis ITI 1157: 3 reactions and 4 genes.
The model file names no subsystems; reactions are grouped by the subsystem or pathway that their identifiers have in BiGG, VMH, KEGG or MetaCyc, so a group may be only a fragment of its pathway.

- Crotonoyl-CoA + H+ + NADH -> Butanoyl-CoA + NAD+ in the cytosol. Acyl-CoA dehydrogenase (butanoyl-CoA) (EC 1.3.99.2), encoded by WP_005983439.1.
- H+ + Trans-Hex-2-enoyl-CoA + NADH -> Hexanoyl-CoA (n-C6:0CoA) + NAD+ in the cytosol. Acyl-CoA dehydrogenase (hexanoyl-CoA) (EC 1.3.1.44), encoded by WP_005983439.1.
- ATP + CoA + Tetradecanoate (n-C14:0) -> AMP + Diphosphate + Tetradecanoyl-CoA (n-C14:0CoA) in the cytosol. Fatty acid  CoA ligase  tetradecanoate, encoded by WP_005980328.1 or WP_005981195.1 or WP_005981682.1.

Subsystem: Fatty Acid Degradation